Iron-sulfur cluster biosynthesis in Zoogloea oleivorans

Class: Cofactor biosynthesis. Proteins placed by automatic annotation (unreviewed entries).

Member: cysteine desulfurase (EC 2.8.1.7). Genes: iscS (ETQ85_23740, A0A6C2CDY6), iscS (ETQ85_18530, A0A6C2CME6)
  (sulfur carrier)-H + L-cysteine = (sulfur carrier)-SH + L-alanine [RHEA:43892]
